# Pyruvate metabolism - Eikenella corrodens
KEGG pathway ecor00620
Organism: Eikenella corrodens (Prokaryotes > Bacteria > Betaproteobacteria > Eikenella)
The steps and any description are KEGG's general ones. This genome's genes are matched to them by orthology.
Class: Metabolism > Carbohydrate metabolism

[Pyruvate oxidation, pyruvate => acetyl-CoA (module M00307, complete in this genome)]
1. Pyruvate + Thiamin diphosphate => 2-(alpha-Hydroxyethyl)thiamine diphosphate. Pyruvate + Thiamin diphosphate <=> 2-(alpha-Hydroxyethyl)thiamine diphosphate + CO2 (R00014, EC 1.2.4.1). Catalysed by pyruvate dehydrogenase E1 component: aceE (SAMEA4412678_1522).
2. 2-(alpha-Hydroxyethyl)thiamine diphosphate + Enzyme N6-(lipoyl)lysine <=> [Dihydrolipoyllysine-residue acetyltransferase] S-acetyldihydrolipoyllysine + Thiamin diphosphate (R03270, EC 1.2.4.1). Catalysed by pyruvate dehydrogenase E1 component: aceE.
3. [Dihydrolipoyllysine-residue acetyltransferase] S-acetyldihydrolipoyllysine <=> Acetyl-CoA + Enzyme N6-(dihydrolipoyl)lysine. Acetyl-CoA + Enzyme N6-(dihydrolipoyl)lysine <=> CoA + [Dihydrolipoyllysine-residue acetyltransferase] S-acetyldihydrolipoyllysine (R02569, EC 2.3.1.12). Catalysed by pyruvate dehydrogenase E2 component (dihydrolipoyllysine-residue acetyltransferase): aceF (SAMEA4412678_1524).
Alternative to steps 1-3: Pyruvate => Acetyl-CoA. Pyruvate + CoA + NAD+ <=> Acetyl-CoA + CO2 + NADH + H+ (R00209, EC 1.2.1.104). Catalysed by pyruvate dehydrogenase E1 component: aceE; dihydrolipoyl dehydrogenase: pdhD (SAMEA4412678_1047), lpdA (SAMEA4412678_0913), lpd (SAMEA4412678_0980); pyruvate dehydrogenase E2 component (dihydrolipoyllysine-residue acetyltransferase): aceF.
4. Enzyme N6-(dihydrolipoyl)lysine <=> Enzyme N6-(lipoyl)lysine. Enzyme N6-(dihydrolipoyl)lysine + NAD+ <=> Enzyme N6-(lipoyl)lysine + NADH + H+ (R07618, EC 1.8.1.4). Catalysed by dihydrolipoyl dehydrogenase: pdhD, lpdA, lpd.

[Phosphate acetyltransferase-acetate kinase pathway, acetyl-CoA => acetate (module M00579, complete in this genome)]
1. Acetyl-CoA <=> Acetyl phosphate. Acetyl-CoA + Orthophosphate <=> CoA + Acetyl phosphate (R00230, EC 2.3.1.8). Catalysed by phosphate acetyltransferase: pta (SAMEA4412678_1403).
2. Acetyl phosphate <=> Acetate. ATP + Acetate <=> ADP + Acetyl phosphate (R00315, EC 2.7.2.1). Catalysed by acetate kinase: ackA (SAMEA4412678_1050).

[CAM (Crassulacean acid metabolism), dark (module M00168, complete in this genome)]
1. Phosphoenolpyruvate + CO2 => Oxaloacetate. Orthophosphate + Oxaloacetate <=> H2O + Phosphoenolpyruvate + CO2 (R00345, EC 4.1.1.31). Catalysed by phosphoenolpyruvate carboxylase: ppc (SAMEA4412678_0168).
2. Oxaloacetate <=> (S)-Malate. (S)-Malate + NAD+ <=> Oxaloacetate + NADH + H+ (R00342, EC 1.1.1.37). Catalysed by malate dehydrogenase: mdh (SAMEA4412678_2119).

[Further reactions]
(S)-Malate <=> Pyruvate + CO2. (S)-Malate + NADP+ <=> Pyruvate + CO2 + NADPH + H+ (R00216, EC 1.1.1.40). Catalysed by malate dehydrogenase (oxaloacetate-decarboxylating)(NADP+): maeB (SAMEA4412678_1608).
Pyruvate <=> Phosphoenolpyruvate. ATP + Pyruvate + H2O <=> AMP + Phosphoenolpyruvate + Orthophosphate (R00199, EC 2.7.9.2). Catalysed by pyruvate, water dikinase: ppsA (SAMEA4412678_1228).
Acetyl-CoA + Formate <=> Pyruvate. Acetyl-CoA + Formate <=> CoA + Pyruvate (R00212, EC 2.3.1.54). Catalysed by formate C-acetyltransferase: pflB (SAMEA4412678_1762).
(S)-Malate <=> Pyruvate. (S)-Malate + NAD+ <=> Pyruvate + CO2 + NADH + H+ (R00214, EC 1.1.1.38). Catalysed by malate dehydrogenase (oxaloacetate-decarboxylating): maeA (SAMEA4412678_0880).
Acetyl-CoA => Malonyl-CoA. ATP + Acetyl-CoA + HCO3- <=> ADP + Orthophosphate + Malonyl-CoA (R00742, EC 6.4.1.2). Catalysed by acetyl-CoA carboxylase, biotin carboxylase subunit: accC (SAMEA4412678_1044); acetyl-CoA carboxylase carboxyl transferase subunit alpha: accA (SAMEA4412678_0300); acetyl-CoA carboxylase carboxyl transferase subunit beta: accD (SAMEA4412678_0095); acetyl-CoA carboxylase biotin carboxyl carrier protein: accB (SAMEA4412678_1043).
Acetyl-CoA => alpha-Isopropylmalate. alpha-Isopropylmalate + CoA <=> Acetyl-CoA + 3-Methyl-2-oxobutanoic acid + H2O (R01213, EC 2.3.3.13). Catalysed by 2-isopropylmalate synthase: leuA (SAMEA4412678_1906).
(S)-Malate <=> Fumarate. (S)-Malate <=> Fumarate + H2O (R01082, EC 4.2.1.2). Catalysed by fumarate hydratase, class II: fumC (SAMEA4412678_0728).
(S)-Lactate => Pyruvate. (S)-Lactate + 2 Ferricytochrome c <=> Pyruvate + 2 Ferrocytochrome c + 2 H+ (R00196, EC 1.1.2.3). Catalysed by L-lactate dehydrogenase (cytochrome): lldD (SAMEA4412678_1381).
Ethanol <=> Acetaldehyde. Ethanol + NADP+ <=> Acetaldehyde + NADPH + H+ (R00746, EC 1.1.1.2). Catalysed by alcohol dehydrogenase (NADP+): adhC2 (SAMEA4412678_1188).
Acetaldehyde <=> Acetate. Acetaldehyde + NAD+ + H2O <=> Acetate + NADH + H+ (R00710, EC 1.2.1.3). Catalysed by aldehyde dehydrogenase (NAD+): aldA (SAMEA4412678_1070).
Ethanol <=> Acetaldehyde. Ethanol + NAD+ <=> Acetaldehyde + NADH + H+ (R00754, EC 1.1.1.1). Catalysed by alcohol dehydrogenase, propanol-preferring: adhA (SAMEA4412678_0747).
(R)-S-Lactoylglutathione => (R)-Lactate. (R)-S-Lactoylglutathione + H2O <=> Glutathione + (R)-Lactate (R01736, EC 3.1.2.6). Catalysed by hydroxyacylglutathione hydrolase: gloB (SAMEA4412678_1340), SAMEA4412678_0847.
(R)-S-Lactoylglutathione <=> Methylglyoxal. (R)-S-Lactoylglutathione <=> Glutathione + Methylglyoxal (R02530, EC 4.4.1.5). Catalysed by lactoylglutathione lyase: gloA (SAMEA4412678_0225).

[Modules complete in this genome]
Phosphate acetyltransferase-acetate kinase pathway, acetyl-CoA => acetate (M00579)
CAM (Crassulacean acid metabolism), dark (M00168)
Pyruvate oxidation, pyruvate => acetyl-CoA (M00307)
